Organism: Azospirillum thermophilum. Proteins placed by automatic annotation (unreviewed entries).

Member: cytochrome-c oxidase (EC 7.1.1.9). Genes: ctaD (DEW08_04950, A0A2S2CMF0)
  4 Fe(II)-[cytochrome c] + O2 + 8 H(+)(in) = 4 Fe(III)-[cytochrome c] + 2 H2O + 4 H(+)(out) [RHEA:11436]
Other members. Genes: ccoP (DEW08_18225, A0A2S2CUB4)

Pathway: oxidative phosphorylation (energy metabolism) in Azospirillum thermophilum.
